A KEGG organism pathway
Organism: Borreliella japonica (Prokaryotes > Bacteria > Spirochaetota > Borreliella)
Derived from the reference map by orthology, which does not show that the pathway is active here.

Genes:
- QIA21_01580: D-alanine--D-alanine ligase [K01921; EC 6.3.2.4]
- alr (QIA21_01385): alanine racemase [K01775; EC 5.1.1.1]
- QIA21_02115: UDP-N-acetylmuramoyl-tripeptide--D-alanyl-D-alanine ligase [K01929; EC 6.3.2.10]
- mraY (QIA21_02110): phospho-N-acetylmuramoyl-pentapeptide-transferase [K01000; EC 2.7.8.13]
- murG (QIA21_04470): undecaprenyldiphospho-muramoylpentapeptide beta-N-acetylglucosaminyltransferase [K02563; EC 2.4.1.227]
- QIA21_03505: M15 family metallopeptidase [K07260; EC 3.4.17.14]

The pathway described above: Vancomycin resistance - Borreliella japonica
KEGG pathway bjo01502
Class: Human Diseases > Drug resistance: antimicrobial

Vancomycin (VCM) is a glycopeptide antibiotic agent that inhibits the synthesis of peptidolgycan in the production of bacterial cell walls. It is active in most Gram-positive bacteria and acts by binding to the D-Ala-D-Ala C-terminus of pentapeptide, thus blocking the addition of subunits to the peptidoglycan backbone. The resistance to VCM was first described among enterococci in the late 1980s in Europe. Subsequently, vancomycin-resistant enteococci (VRE) have been observed in many countries. The genes encoding resistance are carried on plasmids that can tranfer themselves from cell to cell and on tranponsons that can jump from plamids to the chromosome. Up to now, at least six resistance operon types are characterized, namely VanA, VanB, VanC, VanD, VanE and VanG. The VanA and VanB operons are detected on plasmids or in the chromosome, whereas the rest are found in the chromosome. In addition, Streptomyces, which is non-pathogenic, non-glycopeptide-producing actinomycete, also shows high-level resistance to VCM. In Streptomyces, novel genes (vanK and vanJ) are characterized with no counterparts found in the resistance clusters of pathogenic bacteria. The expression of vancomycin resistance pathway is induced by the VanS-VanR two component system, and D-Ala-D-Lac or D-Ala-D-Ser dipsipeptides are formed in place of D-Ala-D-Ala dipeptide. Thus, VCM cannot bind to pentadepsipeptide[D-Lac] or pentadepsipeptide[D-Ser]. The D-Ala-D-Lac variation shows high levels of resistance to VCM, especially in VanA type, wheras the D-Ala-D-Ser variation shows low levels of resistance. The modified pepidoglycan can interact with cross-linking enzymes (PBPs), thus cell wall is successfully formed.
